Agmatine biosynthesis in Xenorhabdus poinarii G6

Class: Amine and polyamine biosynthesis. Proteins placed by automatic annotation (unreviewed entries).

Sub-pathway: agmatine from L-arginine
Step 1 of 1: arginine decarboxylase (EC 4.1.1.19). Genes: speA (XPG1_0643, A0A068QZE4)
  L-arginine + H(+) = agmatine + CO2 [RHEA:17641]
